Organism: Brassica napus
Source: MapMan bin assignment (PLAZA 5.0)

Genes assigned to this bin (14):
A03p30750, A03p37580, A04p29490, A05p37070, A09p00390, C03p37450, C03p45570, C04p66810, C05p55500, C07p03610, C07p03640, C08p00080, C08p28720, C09p00510

MapMan bin: Coenzyme metabolism > tetrahydrofolate metabolism > tetrahydrofolate (THF) interconversions > bifunctional 5,10-methylene-THF dehydrogenase and 5,10-methenyl-THF cyclohydrolase
Identifier: 7.5.7.2
Parent bin: Coenzyme metabolism > tetrahydrofolate metabolism > tetrahydrofolate (THF) interconversions
